A KEGG organism pathway
Organism: Streptomyces moderatus (Prokaryotes > Bacteria > Actinomycetota > Streptomyces)
The steps and any description are KEGG's general ones. This genome's genes are matched to them by orthology.
Only part of this genome's gene assignments is listed here.

Reactions:
2-Oxo-2,3-dihydrofuran-5-acetate => 3-Oxoadipate. 2-Oxo-2,3-dihydrofuran-5-acetate + H2O <=> 3-Oxoadipate (R02991, EC 3.1.1.24). Catalysed by 3-oxoadipate enol-lactonase / 4-carboxymuconolactone decarboxylase: pcaC (POD33_25200), pcaD (POD33_33245).
Cyclohexane-1-carboxylate => trans-4-Hydroxycyclohexanecarboxylate. Cyclohexane-1-carboxylate + 2 Reduced ferredoxin + Oxygen + 2 H+ <=> trans-4-Hydroxycyclohexanecarboxylate + 2 Oxidized ferredoxin + H2O (R13327, EC 1.14.15.40). Catalysed by 3-phenylpropionate/trans-cinnamate dioxygenase ferredoxin reductase component: POD33_02235.
2-Hydroxy-2,4-pentadienoate => 4-Hydroxy-2-oxopentanoate. 2-Hydroxy-2,4-pentadienoate + H2O <=> 4-Hydroxy-2-oxopentanoate (R02601, EC 4.2.1.80). Catalysed by 2-keto-4-pentenoate hydratase: POD33_23300.
4-Hydroxy-2-oxopentanoate => Acetaldehyde + Pyruvate. Acetaldehyde + Pyruvate <=> 4-Hydroxy-2-oxopentanoate (R00750, EC 4.1.3.39). Catalysed by 4-hydroxy 2-oxovalerate aldolase: dmpG (POD33_23290).
Acetaldehyde <=> Acetyl-CoA. Acetaldehyde + CoA + NAD+ <=> Acetyl-CoA + NADH + H+ (R00228, EC 1.2.1.10). Catalysed by acetaldehyde dehydrogenase: POD33_23295.
3,4-Dihydroxybenzoate => 3-Carboxy-cis,cis-muconate. 3,4-Dihydroxybenzoate + Oxygen <=> 3-Carboxy-cis,cis-muconate (R01631, EC 1.13.11.3). Catalysed by protocatechuate 3,4-dioxygenase, alpha subunit: pcaG (POD33_33255); protocatechuate 3,4-dioxygenase, beta subunit: pcaH (POD33_33260).
3-Carboxy-cis,cis-muconate => 2-Carboxy-2,5-dihydro-5-oxofuran-2-acetate. 2-Carboxy-2,5-dihydro-5-oxofuran-2-acetate <=> 3-Carboxy-cis,cis-muconate (R03307, EC 5.5.1.2). Catalysed by 3-carboxy-cis,cis-muconate cycloisomerase: pcaB (POD33_33250).
2-Carboxy-2,5-dihydro-5-oxofuran-2-acetate <=> 2-Oxo-2,3-dihydrofuran-5-acetate. 2-Carboxy-2,5-dihydro-5-oxofuran-2-acetate <=> 2-Oxo-2,3-dihydrofuran-5-acetate + CO2 (R03470, EC 4.1.1.44). Catalysed by 3-oxoadipate enol-lactonase / 4-carboxymuconolactone decarboxylase: pcaC, pcaD.
Acetoacetyl-CoA => Acetyl-CoA. 2 Acetyl-CoA <=> CoA + Acetoacetyl-CoA (R00238, EC 2.3.1.9). Catalysed by acetyl-CoA C-acetyltransferase: POD33_15245, POD33_15870.
(1E)-4-Oxobut-1-ene-1,2,4-tricarboxylate => 4-Carboxy-4-hydroxy-2-oxoadipate. 4-Carboxy-4-hydroxy-2-oxoadipate <=> (1E)-4-Oxobut-1-ene-1,2,4-tricarboxylate + H2O (R04478, EC 4.2.1.83). Catalysed by 4-oxalomesaconate hydratase: POD33_34110.
(1E)-4-Oxobut-1-ene-1,2,4-tricarboxylate <=> (1E,3E)-4-Hydroxybuta-1,3-diene-1,2,4-tricarboxylate (R07839, EC 5.3.2.8). Catalysed by 4-oxalomesaconate tautomerase: POD33_34120.

The pathway described above: Benzoate degradation - Streptomyces moderatus
KEGG pathway smod00362
Class: Metabolism > Xenobiotics biodegradation and metabolism
